MapMan bin: RNA processing > mRNA sequestration > mRNA-binding regulatory factor (RBP45/47)
Species: Magnolia biondii
Database: MapMan bin assignment (PLAZA 5.0)
Identifier: 16.8.4
Parent bin: RNA processing > mRNA sequestration

Genes assigned to this bin (5):
MBI18_g46355_MAGBIO MBI02_g21485_MAGBIO MBI01_g18892_MAGBIO MBI06_g08181_MAGBIO MBI02_g22113_MAGBIO
